IAA biosynthesis II

Organism: Sorghum bicolor
Source: Plant Reactome R-SBI-1119580; GO: indoleacetic acid conjugate metabolic process (GO:0033473)

Inferred computationally, by protein orthology, from the curated rice pathway; names of forms and residue numbers follow that pathway's proteins.

Part of: Hormone signaling, transport, and metabolism

Steps (the source gives no order):

(1) indole-3-acetyl-ala+H2O->indole-3-acetate+L-alanine
Inputs: indole-3-acetyl-ala + H2O
Outputs: IAA + L-Ala
Location: cytosol
Catalysed by: IAA-amino acid hydrolase, hydrolase activity, acting on carbon-nitrogen (but not peptide) bonds, in linear amides (EC 3.5.1)
Where:
  indole-3-acetyl-ala = N-(indole-3-acetyl)-L-alanine
  IAA = indole-3-acetic acid
  L-Ala = L-alanine zwitterion
  IAA-amino acid hydrolase = any of LOC110433956, LOC8079662, LOC8075944, LOC8063790, SORBI_3008G016600

(2) indole-3-acetyl-leu+H2O->indole-3-acetate+L-leucine
Inputs: indole-3-acetyl-leu + H2O
Outputs: L-Leu + IAA
Location: cytosol
Where:
  indole-3-acetyl-leu = N-(indole-3-acetyl)-L-leucine
  L-Leu = L-leucine zwitterion

Participating genes (5): LOC110433956, LOC8063790, LOC8075944, LOC8079662, SORBI_3008G016600